Na+-translocating NADH dehydrogenase in Constantimarinum furrinae ALE3EI

Genome GCF_014295415.1 (Bacteroidota); 6 of 7 orthologous groups present.

- NqrA, Na+-transporting NADH:ubiquinone oxidoreductase, subunit NqrA (COG1726; EC 7.2.1.1): ALE3EI_RS01510 (WP_186990135.1, 450 aa)
- NqrB, Na+-transporting NADH:ubiquinone oxidoreductase, subunit NqrB (COG1805; EC 7.2.1.1): ALE3EI_RS01505 (WP_186990133.1, 408 aa)
- NqrC, Na+-transporting NADH:ubiquinone oxidoreductase, subunit NqrC (COG2869; EC 7.2.1.1): ALE3EI_RS01500 (WP_186990131.1, 249 aa)
- NqrD, Na+-transporting NADH:ubiquinone oxidoreductase, subunit NqrD (COG1347; EC 7.2.1.1): ALE3EI_RS01495 (WP_186990129.1, 215 aa)
- NqrE, Na+-transporting NADH:ubiquinone oxidoreductase, subunit NqrE (COG2209; EC 7.2.1.1): ALE3EI_RS01490 (WP_186990127.1, 244 aa)
- NqrF, Na+-transporting NADH:ubiquinone oxidoreductase, subunit NqrF (COG2871; EC 7.2.1.1): ALE3EI_RS01485 (WP_186990125.1, 435 aa)
Not found in this genome: NqrM (COG2991)
